# Terpenoid backbone biosynthesis - Tautonia plasticadhaerens
KEGG pathway tpla00900
Organism: Tautonia plasticadhaerens (Prokaryotes > Bacteria > Planctomycetota > Tautonia)
Derived from the reference map by orthology, which does not show that the pathway is active here.
Class: Metabolism > Metabolism of terpenoids and polyketides

Terpenoids, also known as isoprenoids, are a large class of natural products consisting of isoprene (C5) units. There are two biosynthetic pathways, the mevalonate pathway and the non-mevalonate pathway or the MEP/DOXP pathway, for the terpenoid building blocks: isopentenyl diphosphate (IPP) and dimethylallyl diphosphate (DMAPP). The action of prenyltransferases then generates higher-order building blocks: geranyl diphosphate (GPP), farsenyl diphosphate (FPP), and geranylgeranyl diphosphate (GGPP), which are the precursors of monoterpenoids (C10), sesquiterpenoids (C15), and diterpenoids (C20), respectively. Condensation of these building blocks gives rise to the precursors of sterols (C30) and carotenoids (C40). The MEP/DOXP pathway is absent in higher animals and fungi, but in green plants the MEP/DOXP and mevalonate pathways co-exist in separate cellular compartments. The MEP/DOXP pathway, operating in the plastids, is responsible for the formation of essential oil monoterpenes and linalyl acetate, some sesquiterpenes, diterpenes, and carotenoids and phytol. The mevalonate pathway, operating in the cytosol, gives rise to triterpenes, sterols, and most sesquiterpenes.

## C5 isoprenoid biosynthesis, non-mevalonate pathway (module M00096, partly present)
(1) D-Glyceraldehyde 3-phosphate + Pyruvate <=> 1-Deoxy-D-xylulose 5-phosphate. Pyruvate + D-Glyceraldehyde 3-phosphate <=> 1-Deoxy-D-xylulose 5-phosphate + CO2 (R05636, EC 2.2.1.7). Catalysed by 1-deoxy-D-xylulose-5-phosphate synthase: dxs_2 (ElP_66640).
(2) 1-Deoxy-D-xylulose 5-phosphate => 2-C-Methyl-D-erythritol 4-phosphate. 2-C-Methyl-D-erythritol 4-phosphate + NADP+ <=> 1-Deoxy-D-xylulose 5-phosphate + NADPH + H+ (R05688, EC 1.1.1.267). Catalysed by 1-deoxy-D-xylulose-5-phosphate reductoisomerase: dxr (ElP_40560).
(3) 2-C-Methyl-D-erythritol 4-phosphate => 4-(Cytidine 5'-diphospho)-2-C-methyl-D-erythritol. 2-C-Methyl-D-erythritol 4-phosphate + CTP <=> 4-(Cytidine 5'-diphospho)-2-C-methyl-D-erythritol + Diphosphate (R05633, EC 2.7.7.60). Catalysed by 2-C-methyl-D-erythritol 4-phosphate cytidylyltransferase: ispD (ElP_24170).
(4) 4-(Cytidine 5'-diphospho)-2-C-methyl-D-erythritol => 2-Phospho-4-(cytidine 5'-diphospho)-2-C-methyl-D-erythritol. 4-(Cytidine 5'-diphospho)-2-C-methyl-D-erythritol + ATP <=> 2-Phospho-4-(cytidine 5'-diphospho)-2-C-methyl-D-erythritol + ADP (R05634, EC 2.7.1.148). Catalysed by 4-diphosphocytidyl-2-C-methyl-D-erythritol kinase: ispE (ElP_46620).
(5) 2-Phospho-4-(cytidine 5'-diphospho)-2-C-methyl-D-erythritol => 2-C-Methyl-D-erythritol 2,4-cyclodiphosphate. 2-Phospho-4-(cytidine 5'-diphospho)-2-C-methyl-D-erythritol <=> 2-C-Methyl-D-erythritol 2,4-cyclodiphosphate + CMP (R05637, EC 4.6.1.12). Catalysed by 2-C-methyl-D-erythritol 2,4-cyclodiphosphate synthase: ispF (ElP_21780).
(6) 2-C-Methyl-D-erythritol 2,4-cyclodiphosphate => 1-Hydroxy-2-methyl-2-butenyl 4-diphosphate. 2-C-Methyl-D-erythritol 2,4-cyclodiphosphate + 2 Reduced ferredoxin <=> 1-Hydroxy-2-methyl-2-butenyl 4-diphosphate + H2O + 2 Oxidized ferredoxin (R08689, EC 1.17.7.1). Catalysed by (E)-4-hydroxy-3-methylbut-2-enyl-diphosphate synthase: ispG (ElP_18360). Alternatively: 1-Hydroxy-2-methyl-2-butenyl 4-diphosphate + H2O + Oxidized flavodoxin <=> 2-C-Methyl-D-erythritol 2,4-cyclodiphosphate + Reduced flavodoxin (R10859, EC 1.17.7.3). Catalysed by (E)-4-hydroxy-3-methylbut-2-enyl-diphosphate synthase: ispG.
(7) 1-Hydroxy-2-methyl-2-butenyl 4-diphosphate => Isopentenyl diphosphate. 1-Hydroxy-2-methyl-2-butenyl 4-diphosphate + 2 Reduced ferredoxin + 2 H+ <=> Isopentenyl diphosphate + 2 Oxidized ferredoxin + H2O (R05884, EC 1.17.7.4). Catalysed by 4-hydroxy-3-methylbut-2-en-1-yl diphosphate reductase: ispH_1 (ElP_14290), ispH_2 (ElP_24940).
(8) Isopentenyl diphosphate <=> Dimethylallyl diphosphate. Reaction R01123. No gene is listed for this step.

## C10-C20 isoprenoid biosynthesis, bacteria (module M00364, partly present)
(1) Dimethylallyl diphosphate + Isopentenyl diphosphate => Geranyl diphosphate. Dimethylallyl diphosphate + Isopentenyl diphosphate <=> Diphosphate + Geranyl diphosphate (R01658, EC 2.5.1.1). Catalysed by geranylgeranyl diphosphate synthase, type I: hepT (ElP_59640); geranylgeranyl diphosphate synthase, type II: ElP_66630.
(2) Geranyl diphosphate + Isopentenyl diphosphate => trans,trans-Farnesyl diphosphate. Geranyl diphosphate + Isopentenyl diphosphate <=> Diphosphate + trans,trans-Farnesyl diphosphate (R02003, EC 2.5.1.10). Catalysed by geranylgeranyl diphosphate synthase, type I: hepT; geranylgeranyl diphosphate synthase, type II: ElP_66630.
(3) trans,trans-Farnesyl diphosphate + Isopentenyl diphosphate => Geranylgeranyl diphosphate. trans,trans-Farnesyl diphosphate + Isopentenyl diphosphate <=> Diphosphate + Geranylgeranyl diphosphate (R02061, EC 2.5.1.29). Catalysed by geranylgeranyl diphosphate synthase, type I: hepT; geranylgeranyl diphosphate synthase, type II: ElP_66630.

## Further reactions
Acetyl-CoA <=> Acetoacetyl-CoA. 2 Acetyl-CoA <=> CoA + Acetoacetyl-CoA (R00238, EC 2.3.1.9). Catalysed by acetyl-CoA C-acetyltransferase: ElP_73180.
trans-Anhydromevalonate 5-phosphate => Isopentenyl phosphate. trans-Anhydromevalonate 5-phosphate <=> Isopentenyl phosphate + CO2 (R12895, EC 4.1.1.126). Catalysed by flavin prenyltransferase: ElP_39650.
1-Hydroxy-2-methyl-2-butenyl 4-diphosphate => Dimethylallyl diphosphate. Dimethylallyl diphosphate + 2 Oxidized ferredoxin + H2O <=> 1-Hydroxy-2-methyl-2-butenyl 4-diphosphate + 2 Reduced ferredoxin + 2 H+ (R08210, EC 1.17.7.4). Catalysed by 4-hydroxy-3-methylbut-2-en-1-yl diphosphate reductase: ispH_1, ispH_2.
trans,trans-Farnesyl diphosphate => di-trans,poly-cis-Undecaprenyl diphosphate. trans,trans-Farnesyl diphosphate + 8 Isopentenyl diphosphate <=> di-trans,poly-cis-Undecaprenyl diphosphate + 8 Diphosphate (R06447, EC 2.5.1.31). Catalysed by undecaprenyl diphosphate synthase: ElP_44780.
trans,trans-Farnesyl diphosphate => all-trans-Octaprenyl diphosphate. trans,trans-Farnesyl diphosphate + 5 Isopentenyl diphosphate <=> all-trans-Octaprenyl diphosphate + 5 Diphosphate (R09248, EC 2.5.1.90). Catalysed by octaprenyl-diphosphate synthase: ispB (ElP_07500).
